Organism: Physcomitrium patens
Source: MapMan bin assignment (MapMan store resource 542)

TRNA karyopherin (1):
pp3c12_21910v3.1

SnRNA karyopherin (2):
pp3c7_3740v3.1, pp3c11_26800v3.1

MapMan bin: RNA processing > RNA export > receptor-mediated nuclear transport > nuclear transport receptor activities
Identifier: 16.3.1.1
Parent bin: RNA processing > RNA export > receptor-mediated nuclear transport
Child terms with annotated genes: RNA processing > RNA export > receptor-mediated nuclear transport > nuclear transport receptor activities > tRNA export karyopherin (XPOT) (1); RNA processing > RNA export > receptor-mediated nuclear transport > nuclear transport receptor activities > snRNA transport karyopherin (XPO5) (2)
